L-phenylalanine biosynthesis in Hallella bergensis DSM 17361

Class: Amino-acid biosynthesis. Proteins placed by automatic annotation (unreviewed entries).

Sub-pathway: phenylpyruvate from prephenate
Step 1 of 1: prephenate dehydratase (EC 4.2.1.51). Genes: pheA2 (HMPREF0645_2241, D1PZ56)
  prephenate + H(+) = 3-phenylpyruvate + CO2 + H2O [RHEA:21648]
